1-deoxy-D-xylulose 5-phosphate biosynthesis in Brevibacterium rongguiense

Class: Metabolic intermediate biosynthesis. Proteins placed by automatic annotation (unreviewed entries).

Sub-pathway: 1-deoxy-D-xylulose 5-phosphate from D-glyceraldehyde 3-phosphate and pyruvate
Step 1 of 1: 1-deoxy-D-xylulose-5-phosphate synthase (EC 2.2.1.7). Genes: dxs (GSY69_12390, A0A6N9HAC0)
  D-glyceraldehyde 3-phosphate + pyruvate + H(+) = 1-deoxy-D-xylulose 5-phosphate + CO2 [RHEA:12605]
